A KEGG organism pathway
Organism: Oryzias melastigma (Indian medaka) (Eukaryotes > Animals > Fishes > other Teleostei) (part 1 of 2)
The steps and any description are KEGG's general ones. This genome's genes are matched to them by orthology.

Interactions and regulation (reference wiring, genes placed by orthology)
  Key: -> activation, -| inhibition, => induced expression, =| repressed expression, --- binding, -+- dissociation, ..> indirect effect, -/- lost interaction, ... state change.
  nrcama/112152867 [NRCAM] --- nrcama/112152867 [NRCAM]
  nrcama/112152867 [NRCAM] -> the complex of nrp2a/112155447 [NRP2] + plxna3 group (plxna3, plxna4, plxna2, plxna1a, 112144749 [PLXNA], 112145201 [PLXNA]); ank2b group (ank2b, ank2a, 112154138 [ANK3], 112161460 [ANK3]); ezra/ezrb; kcnq2b/kcnq3
  ank2b group --- sptan1 group (sptan1, sptbn2, 112138045 [SPTBN1_4_5], 112143474 [SPTBN1_4_5], 112149718 [SPTBN1_4_5], 112161767 [SPTBN1_4_5])
  ezra/ezrb --- actb1/actb2/112138173 [ACTB_G1]
  f11r.1 --- f11r.1
  f11r.1 -> afdna/112148162 [AF6]; rapgef6/rapgef2b; the complex of 112151185 [PARD3]/112151407 [PARD3] + pard6a/pard6b/pard6gb + prkci; tjp1b/tjp1a/tjp2a
  rapgef6/rapgef2b -> 112158849 [RAP1A]/112155385 [RAP1B]
  afdna/112148162 [AF6] -> 112158849 [RAP1A]/112155385 [RAP1B]
  nfasca/nfascb --- nrcama/112152867 [NRCAM]
  cntn1b/cntn2/112152610 [CNTN1] --- nrcama/112152867 [NRCAM]
  gldn --- nrcama/112152867 [NRCAM]
  ntn1b group (ntn1b, ntn2, ntn5, ntn1a) --- dcc
  dcc -> ptk2aa/112143206 [PTK2]; nck1b; pak1; plcg1/plcg2/112150370 [PLCG1]
  ptk2aa/112143206 [PTK2] -> fynb group (fynb, src, 112146402 [FYN], 112144970 [SRC])
  fynb group -> rhoab group (rhoab, 112140870 [RHOA], 112144861 [RHOA], 112159206 [RHOA], 112159207 [RHOA])
  plcg1/plcg2/112150370 [PLCG1] -> D-myo-Inositol 1,4,5-trisphosphate
  pak1 -> cdc42l group (cdc42l, cdc42, 112137131 [CDC42], 112139281 [CDC42], 112159133 [CDC42]); 112146454 [RAC1]/112146455 [RAC1]/112154486 [RAC1]
  nck1b -> cdc42l group; 112146454 [RAC1]/112146455 [RAC1]/112154486 [RAC1]
  ntn1b group --- the complex of 112163497 [UNC5] + dcc
  the complex of 112163497 [UNC5] + dcc -> ptpn11b/ptpn11a
  src/112144970 [SRC] -> the complex of 112163497 [UNC5] + dcc (phosphorylation)
  ptk2aa/112143206 [PTK2] -> the complex of 112163497 [UNC5] + dcc (phosphorylation)
  itga5 group (itga5, 112145770 [ITGA5], 112146702 [ITGB3], 112154448 [ITGB3]) --- f11r.1
  zmp:0000001082 group (zmp:0000001082, itgb2, 112141038 [ITGAL], 112157043 [ITGAL]) --- f11r.1
  jam2b group (jam2b, jam2a, jam3b, jam3a) --- jam2b/jam2a
  jam2b/jam2a -> the complex of 112151185 [PARD3]/112151407 [PARD3] + pard6a/pard6b/pard6gb + prkci; tjp1b/tjp1a/tjp2a
  itga4/itgb1a --- jam2b/jam2a
  jam2b group --- jam3b/jam3a
  jam3b/jam3a -> the complex of 112151185 [PARD3]/112151407 [PARD3] + pard6a/pard6b/pard6gb + prkci; tjp1b/tjp1a/tjp2a
  cxadr/vsig8b/vsig8a --- jam3b/jam3a
  itgb2/112154082 [ITGAM]/112154083 [ITGAM] --- jam3b/jam3a
  l1cama/112159369 [L1CAM] --- l1cama/112159369 [L1CAM]
  l1cama/112159369 [L1CAM] -> kdr; fgfr1a/112162937 [FGFR1]; the complex of nrp1a/112151249 [NRP1] + plxna3 group; ank2b group; ezra/ezrb; map2/112156670 [MAP2]
  map2/112156670 [MAP2] --- tuba5 group (tuba5, tubb5, tubb4bl, tubb6, 112142558 [TUBA], 112155014 [TUBA], 112155015 [TUBA], 112155016 [TUBA], 112156610 [TUBA], 112158698 [TUBA], 112158699 [TUBA], 112159616 [TUBA], 112162222 [TUBA], 112140083 [TUBB], 112145667 [TUBB], 112145739 [TUBB], 112146473 [TUBB], 112147666 [TUBB], 112148144 [TUBB])
  cntn1b/cntn2/112152610 [CNTN1] --- l1cama/112159369 [L1CAM]
  gldn --- nfasca/nfascb
  nfasca/nfascb -> ank2b group; ezra/ezrb; scn8ab/scn8aa
  slit1b/slit1a/slit2 --- robo1 group (robo1, robo2, 112142467 [ROBO1], 112142700 [ROBO2], 112147947 [ROBO2])
  robo1 group -> srgap3 group (srgap3, srgap2, srgap1a, srgap1b, arhgap4b, 112144783 [SRGAP]); abl1
  robo1 group -| akt2 group (akt2, akt1, akt3b, akt3a, 112140005 [AKT])
  abl1 -| ctnnb1/112161708 [CTNNB1] (phosphorylation)
  ctnnb1/112161708 [CTNNB1] --- cdh2/112138771 [CDH2]
  srgap3 group -| cdc42l group; rhoab group
  akt2 group -| gsk3ba (phosphorylation)
  gsk3ba -| ctnnb1/112161708 [CTNNB1] (phosphorylation)
  robo3 -> robo1 group
  itgb2 --- jam3b/jam3a
  itga5 group --- jam3b/jam3a
  igsf5a/112140588 [JAM4] --- igsf5a/112140588 [JAM4]
  igsf5a/112140588 [JAM4] -> magi1b/112159217 [AIP3]
  jam3b/jam3a --- cxadr/vsig8b/vsig8a
  cxadr/vsig8b/vsig8a -> tjp1b/tjp1a; 112155933 [MPDZ]/si:dkey-92j12.5; magi1b/112159217 [AIP3]; rapgef6
  magi1b/112159217 [AIP3] -> 112158849 [RAP1A]/112155385 [RAP1B]
  rapgef6 -> 112158849 [RAP1A]/112155385 [RAP1B]
  cxadr/vsig8b/vsig8a --- cxadr/vsig8b/vsig8a
  nrcama/112152867 [NRCAM] --- nfasca/nfascb
  the complex of cntnap1 + cntn1b/112152610 [CNTN1] --- nfasca/nfascb
  slit2 --- robo2/112142700 [ROBO2]/112147947 [ROBO2]
  robo2/112142700 [ROBO2]/112147947 [ROBO2] -| nck1b
  robo2/112142700 [ROBO2]/112147947 [ROBO2] -> srgap3 group
  srgap3 group -| the complex of myh11a group (myh11a, 112146111 [MYH9s], 112146852 [MYH9s], 112156981 [MYH9s], 112157176 [MYH9s]) + myl12.2 group (myl12.2, myl12.1, myl9b, myl6, zgc:153867)
  nck1b -> the complex of waslb/si:dkey-197j19.6 + pak4 group (pak4, pak1, pak2b, pak5, 112146804 [PAK6], 112158041 [PAK6], 112147790 [PAK2], 112142447 [PAK3])
  the complex of waslb/si:dkey-197j19.6 + pak4 group -> actb1/actb2/112138173 [ACTB_G1]
  nphs1 -> nck1b
  esama/esamb --- esama/esamb
  esama/esamb -> magi1b/112159217 [AIP3]
  clmpb/112142810 [ASAM] --- clmpb/112142810 [ASAM]
  clmpb/112142810 [ASAM] -> tjp1b/tjp1a
  cntn1b/112152610 [CNTN1] --- cntn1b/112152610 [CNTN1]
  cntn1b/112152610 [CNTN1] -> epb41l2 group (epb41l2, 112144719 [EPB41L1_2_3], 112151319 [EPB41L1_2_3], 112152111 [EPB41L1_2_3], si:dkey-178k16.1); fynb/112146402 [FYN]
  epb41l2 group --- sptan1/sptbn2
  nfasca/nfascb --- cntn1b/112152610 [CNTN1]
  l1cama/112159369 [L1CAM] --- cntn1b/112152610 [CNTN1]
  nrcama/112152867 [NRCAM] --- cntn1b/112152610 [CNTN1]
  ptprz1b/112141155 [PTPRZ] --- cntn1b/112152610 [CNTN1]
  cntn2 --- cntn2
  cntn2 -> epb41l2 group; kcna2b group (kcna2b, kcna4, 112152313 [KCNA1], 112157265 [KCNA1], 112145432 [KCNA2], 112152679 [KCNA6], 112155920 [KCNA6]); lyn
  cntnap1 -> cntn1b/112152610 [CNTN1]
  slit2 --- the complex of robo1/112142467 [ROBO1] + robo4
  the complex of robo1/112142467 [ROBO1] + robo4 -> 112163497 [UNC5]; cdc42l group; pxna/pxnb; git1
  112163497 [UNC5] -| kdr
  git1 -| arf6b/arf6a
  arf6b/arf6a -> 112146454 [RAC1]/112146455 [RAC1]/112154486 [RAC1]
  pxna/pxnb -| arf6b/arf6a
  cdc42l group -> baiap2b/baiap2a/zgc:158689
  baiap2b/baiap2a/zgc:158689 -> actb1/actb2/112138173 [ACTB_G1] (indirect effect)
  ptprdb group (ptprdb, ptprsa, 112155773 [PTPRD], 112136894 [PTPRF], 112147723 [PTPRF], 112147800 [PTPRS]) --- ptprdb group
  ptprdb group -> ppfia4 group (ppfia4, ppfia3, ppfia2, ppfia1, 112153920 [PPFIA]); the complex of caskin1 group (caskin1, si:dkeyp-9d4.3, 112139422 [CASKIN], 112154520 [CASKIN]) + caska/112159975 [CASK]; triob/112136294 [TRIO]
  ppfia4 group -> rims1b/112161848 [RIMS1]; git1; grip2b/grip1/112158779 [GRIP]
  triob/112136294 [TRIO] -> rhoab group; 112146454 [RAC1]/112146455 [RAC1]/112154486 [RAC1]
  lrfn5a/lrfn5b --- ptprdb group
  lrrc4ba/112154267 [LRRC4B] --- ptprdb group
  lrrc4ca/lrrc4cb --- 112136894 [PTPRF]/112147723 [PTPRF]
  ncam1a group (ncam1a, ncam3, ncam1b, 112160147 [NCAM]) --- cntn2
  l1cama/112159369 [L1CAM] --- cntn2
  nrcama/112152867 [NRCAM] --- cntn2
  appa/112154862 [APP] --- cntn2
  ptprz1b/112141155 [PTPRZ] --- cntn2
  cntnap2a/cntnap2b -> cntn2
  nphs1 --- nphs1; kirrel2 group (kirrel2, kirrel3b, kirrel1b, kirrel1a)
  kirrel2 group -> 112158071 [CD2AP]; tjp1b/tjp1a; nck1b/nck2a; the complex of 112151185 [PARD3]/112151407 [PARD3] + pard6a/pard6b/pard6gb + prkci; caska/112159975 [CASK]
  nck1b/nck2a -> waslb/si:dkey-197j19.6 (indirect effect)
  waslb/si:dkey-197j19.6 -> arpc5b group (arpc5b, arpc4l, arpc3, arpc1a, arpc1b, arpc2, 112144201 [ARPC5], 112139879 [ARPC4], zgc:86896, 112138020 [ACTR3], 112151215 [ACTR3], 112156854 [ACTR3], zgc:101810, 112161632 [ACTR2]) (indirect effect)
  arpc5b group -> actb1/actb2/112138173 [ACTB_G1]
  tjp1b/tjp1a -> magi1b/112159217 [AIP3] (indirect effect)
  magi1b/112159217 [AIP3] -> actb1/actb2/112138173 [ACTB_G1]
  112158071 [CD2AP] -> nphs2 (indirect effect)
  nphs2 -> trpc6a/trpc6b; actb1/actb2/112138173 [ACTB_G1]
  nphs1 -> 112158071 [CD2AP]; tjp1b/tjp1a; nck1b/nck2a; the complex of 112151185 [PARD3]/112151407 [PARD3] + pard6a/pard6b/pard6gb + prkci
  kirrel2 group --- nphs1; kirrel2 group
  ntrk3b/112151688 [NTRK3] --- ptprsa/112147800 [PTPRS]
  ptprsa/112147800 [PTPRS] -> ctnnb1/112161708 [CTNNB1] (dephosphorylation)
  ctnnb1/112161708 [CTNNB1] --- cdh1 group (cdh1, 112137332 [CDH1], 112137669 [CDH1], 112137670 [CDH1], 112139621 [CDH1], 112154405 [CDH1])
  lrrtm4l2 group (lrrtm4l2, lrrtm4l1, 112148944 [LRRTM4], 112163279 [LRRTM4]) --- ptprsa/112147800 [PTPRS]
  slitrk5b group (slitrk5b, slitrk5, slitrk6, slitrk2, 112160016 [SLITRK1]) --- ptprsa/112147800 [PTPRS]
  il1rapl2/il1rapl1a/112160059 [IL1RAPL] --- ptprdb/112155773 [PTPRD]
  ptprdb/112155773 [PTPRD] -> mtss1 group (mtss1, mtss1la, mtss2b, 112143363 [MTSS1], 112162557 [MTSS1])
  112149688 [IL1RAP] --- ptprdb/112155773 [PTPRD]
  nlgn3b group (nlgn3b, nlgn4xa, nlgn2b, nlgn1, nlgn3a, nlgn2a, 112155365 [NLGN]) --- ptprdb/112155773 [PTPRD]
  mpz --- mpz
  mpz -> pmp22b/112146998 [PMP22]; mbpa/112140509 [MBP]/112140510 [MBP]
  112140870 [RHOA] group (rhoab, 112140870 [RHOA], 112144861 [RHOA], 112159206 [RHOA], 112159207 [RHOA], 112146454 [RAC1], 112146455 [RAC1], 112154486 [RAC1]) -> ptk2aa/112143206 [PTK2]; bcar1; pxna/pxnb; mylkb group (mylkb, mylk5, mylk4a, mylk4b, 112154026 [MYLK]) (indirect effect)
  112140870 [RHOA] group -> msna group (msna, ezra, ezrb, 112153042 [MSN], 112155354 [RDX], 112160082 [RDX]); actn1/actn4
  actn1/actn4 --- actb1/actb2/112138173 [ACTB_G1]
  msna group --- actb1/actb2/112138173 [ACTB_G1]
  prkcaa group (prkcaa, prkcg, 112145928 [PRKCA], 112137352 [PRKCB], 112146120 [PRKCB]) -> mapk14b group (mapk14b, mapk12a, mapk14a, mapk13, mapk12b, mapk11, zgc:171775); mapk9 group (mapk9, mapk8b, mapk8a, mapk10); mapk1/mapk3 (indirect effect)
  slitrk3a group (slitrk3a, slitrk2, 112160016 [SLITRK1], 112142849 [SLITRK3]) --- ptprdb/112155773 [PTPRD]
  nectin3b group (nectin3b, nectin3a, nectin1a, nectin1b, nectin4b, 112154736 [NECTIN1], 112154737 [NECTIN1], 112155298 [NECTIN1], 112155326 [NECTIN1], 112150988 [NECTIN4], 112156091 [NECTIN4]) --- nectin1a group (nectin1a, nectin1b, 112154736 [NECTIN1], 112154737 [NECTIN1], 112155298 [NECTIN1], 112155326 [NECTIN1])
  nectin1a group -> afdna/112148162 [AF6]
  afdna/112148162 [AF6] -> lmo7a/lmo7b; ssx2ipa/si:ch211-286b5.4/112150113 [SSX2IP]; actn1/actn4; 112161690 [SORBS1]; 112154277 [VCL]/112162016 [VCL]; cdc42l group
  ssx2ipa/si:ch211-286b5.4/112150113 [SSX2IP] -> actb1/actb2/112138173 [ACTB_G1]
  lmo7a/lmo7b -> actb1/actb2/112138173 [ACTB_G1]
  actn1/actn4 -> actb1/actb2/112138173 [ACTB_G1]
  cdc42l group -> iqgap1 (indirect effect)
  112158849 [RAP1A]/112155385 [RAP1B] -> iqgap1 (indirect effect)
  112161690 [SORBS1] -> actb1/actb2/112138173 [ACTB_G1]
  112154277 [VCL]/112162016 [VCL] -> actb1/actb2/112138173 [ACTB_G1]
  nectin3a group (nectin3b, nectin3a, 112142143 [NECTIN2], si:ch73-22o12.1) --- 112142143 [NECTIN2]/si:ch73-22o12.1
  112142143 [NECTIN2]/si:ch73-22o12.1 -> afdna/112148162 [AF6]
  cd226 --- 112142143 [NECTIN2]/si:ch73-22o12.1
  nectin1b group (nectin3b, nectin3a, nectin1a, nectin1b, nectin4b, 112154736 [NECTIN1], 112154737 [NECTIN1], 112155298 [NECTIN1], 112155326 [NECTIN1], 112142143 [NECTIN2], si:ch73-22o12.1, 112150988 [NECTIN4], 112156091 [NECTIN4]) --- nectin3b/nectin3a
  nectin3b/nectin3a -> afdna/112148162 [AF6]
  nectin4b group (nectin1a, nectin1b, nectin4b, 112154736 [NECTIN1], 112154737 [NECTIN1], 112155298 [NECTIN1], 112155326 [NECTIN1], 112150988 [NECTIN4], 112156091 [NECTIN4]) --- nectin4b/112150988 [NECTIN4]/112156091 [NECTIN4]
  nectin4b/112150988 [NECTIN4]/112156091 [NECTIN4] -> afdna/112148162 [AF6]
  cadm4 group (cadm4, cadm1b, cadm2a, cadm2b, cadm3, nectin1a, nectin1b, 112142621 [CADM1], 112154736 [NECTIN1], 112154737 [NECTIN1], 112155298 [NECTIN1], 112155326 [NECTIN1]) --- cadm3
  cadm3 -> caska/112159975 [CASK]; mpp3a group (mpp3a, mpp7a, mpp3b, pals2b, pals2a, 112147482 [MPP3]); epb41l2 group
  mpp3a group -> actb1/actb2/112138173 [ACTB_G1] (indirect effect)
  caska/112159975 [CASK] -> actb1/actb2/112138173 [ACTB_G1] (indirect effect)
  epb41l2 group -> actb1/actb2/112138173 [ACTB_G1] (indirect effect)
  cadm1b group (cadm1b, cadm2a, cadm2b, nectin3b, nectin3a, cadm3, 112142621 [CADM1]) --- cadm1b/112142621 [CADM1]
  cadm1b/112142621 [CADM1] -> caska/112159975 [CASK]; mpp3a group; epb41l2 group
  112142212 [CD2]/112152582 [CD2] --- 112142028 [CD48]/112144610 [CD48]
  112142028 [CD48]/112144610 [CD48] -> 112147653 [SH2D1A]/112153168 [SH2D1A]; si:ch73-264p11.1; ptpn6/ptpn11b/ptpn11a; inpp5d; 112152938 [CSK]/112161049 [CSK]
  112147653 [SH2D1A]/112153168 [SH2D1A] -> lck group (fynb, lck, blk, 112146402 [FYN])
  lck group -> prkcq; inpp5d (phosphorylation)
  inpp5d -> dok1b/dok2/112143833 [DOK1] (indirect effect)
  dok1b/dok2/112143833 [DOK1] -> rasa1a (indirect effect)
  si:ch73-264p11.1 -> fynb/112146402 [FYN]
  fynb/112146402 [FYN] -> plcg1/plcg2/112150370 [PLCG1] (phosphorylation)
  plcg1/plcg2/112150370 [PLCG1] -> Calcium cation (indirect effect)
  plcg1/plcg2/112150370 [PLCG1] -> mapk1/mapk3 (indirect effect)
  si:cabz01074946.1/112157540 [CD84] --- si:cabz01074946.1/112157540 [CD84]
  si:cabz01074946.1/112157540 [CD84] -> 112147653 [SH2D1A]/112153168 [SH2D1A]; si:ch73-264p11.1; ptpn6/ptpn11b/ptpn11a; inpp5d; 112152938 [CSK]/112161049 [CSK]
  112138970 [CRTAM] --- cadm1b/112142621 [CADM1]
  112142143 [NECTIN2]/si:ch73-22o12.1 --- cd226
  cd226 -> the complex of zmp:0000001082 group + fynb/112146402 [FYN]; grb2b
  grb2b -> lcp2a
  grb2b -> pik3r3b group (pik3r3b, pik3r1, pik3cb, pik3cd, 112138447 [PIK3R1_2_3], 112147562 [PIK3R1_2_3], 112150308 [PIK3R1_2_3], 112147412 [PIK3CA_B_D], 112150459 [PIK3CA_B_D]) (indirect effect)
  pik3r3b group -> akt2 group (indirect effect)
  akt2 group -| foxo1a/112142807 [FOXO1] (phosphorylation)
  grb2b -> inpp5d
  inpp5d -| map2k1/map2k2a; pik3r3b group; traf6 (indirect effect)
  pik3r3b group -> pdpk1b (indirect effect)
  pdpk1b -> akt2 group (indirect effect)

Genes
  mylkb (112138131): myosin light chain kinase, smooth muscle [K00907; EC 2.7.11.18]
  mylk5 (112146941): myosin light chain kinase, smooth muscle [K00907; EC 2.7.11.18]
  mylk4a (112147476): myosin light chain kinase 2, skeletal/cardiac muscle isoform X2 [K00907; EC 2.7.11.18]
  mylk4b (112150925): myosin light chain kinase 2, skeletal/cardiac muscle [K00907; EC 2.7.11.18]
  112154026: myosin light chain kinase, smooth muscle [K00907; EC 2.7.11.18]
  pik3cb (112136442): phosphatidylinositol 4,5-bisphosphate 3-kinase catalytic subunit beta isoform [K00922; EC 2.7.1.153]
  112147412: phosphatidylinositol 4,5-bisphosphate 3-kinase catalytic subunit alpha isoform [K00922; EC 2.7.1.153]
  112150459: phosphatidylinositol 4,5-bisphosphate 3-kinase catalytic subunit alpha isoform [K00922; EC 2.7.1.153]
  pik3cd (112159170): phosphatidylinositol 4,5-bisphosphate 3-kinase catalytic subunit delta isoform isoform X3 [K00922; EC 2.7.1.153]
  112150370: 1-phosphatidylinositol 4,5-bisphosphate phosphodiesterase gamma-1 [K01116; EC 3.1.4.11]
  plcg1 (112158781): 1-phosphatidylinositol 4,5-bisphosphate phosphodiesterase gamma-1 isoform X1 [K01116; EC 3.1.4.11]
  ctnnb1 (112143403): catenin beta 1 [K02105]
  112161708: catenin beta 1 [K02105]
  112138447: phosphatidylinositol 3-kinase regulatory subunit alpha [K02649]
  112147562: phosphatidylinositol 3-kinase regulatory subunit gamma [K02649]
  pik3r3b (112150193): phosphoinositide-3-kinase, regulatory subunit 3b (gamma) isoform X1 [K02649]
  112150308: phosphatidylinositol 3-kinase regulatory subunit gamma isoform X1 [K02649]
  pik3r1 (112163049): phosphatidylinositol 3-kinase regulatory subunit alpha [K02649]
  prkcaa (112137371): protein kinase C, alpha, a [K02677; EC 2.7.11.13]
  112145928: protein kinase C alpha type isoform X1 [K02677; EC 2.7.11.13]
  gsk3ba (112155060): glycogen synthase kinase-3 beta isoform X1 [K03083; EC 2.7.11.26]
  inpp5d (112150863): phosphatidylinositol 3,4,5-trisphosphate 5-phosphatase 1 [K03084; EC 3.1.3.86]
  traf6 (112161172): TNF receptor-associated factor 6 [K03175; EC 2.3.2.27]
  fga (112156153): fibrinogen alpha chain [K03903]
  fgb (112156452): fibrinogen beta chain [K03904]
  fgg (112137600): fibrinogen gamma chain [K03905]
  112151185: partitioning defective 3 homolog isoform X1 [K04237]
  112151407: partitioning defective 3 homolog isoform X1 [K04237]
  rasa1a (112148354): Ras GTPase-activating protein 1 [K04352]
  112158849: ras-related protein Rap-1b [K04353]
  fgfr1a (112148278): fibroblast growth factor receptor 1-A isoform X1 [K04362; EC 2.7.10.1]
  112162937: fibroblast growth factor receptor 1-A isoform X2 [K04362; EC 2.7.10.1]
  grb2b (112146681): growth factor receptor-bound protein 2b [K04364]
  map2k1 (112152131): dual specificity mitogen-activated protein kinase kinase 1 [K04368; EC 2.7.12.2]
  map2k2a (112136869): dual specificity mitogen-activated protein kinase kinase 2a [K04369; EC 2.7.12.2]
  mapk1 (112136385): mitogen-activated protein kinase 1 [K04371; EC 2.7.11.24]
  mapk3 (112146278): mitogen-activated protein kinase 3 [K04371; EC 2.7.11.24]
  112146454: ras-related C3 botulinum toxin substrate 1 [K04392]
  112146455: ras-related C3 botulinum toxin substrate 1 [K04392]
  112154486: ras-related C3 botulinum toxin substrate 1 [K04392]
  112137131: cell division control protein 42 homolog [K04393]
  112139281: cell division control protein 42 homolog [K04393]
  cdc42l (112143725): cell division cycle 42, like [K04393]
  cdc42 (112144774): cell division control protein 42 homolog isoform X1 [K04393]
  112159133: cell division control protein 42 homolog isoform X1 [K04393]
  pak1 (112149130): serine/threonine-protein kinase PAK 1 [K04409; EC 2.7.11.1]
  pak2b (112136925): serine/threonine-protein kinase PAK 2b [K04410; EC 2.7.11.1]
  112147790: serine/threonine-protein kinase PAK 2 [K04410; EC 2.7.11.1]
  mapk9 (112153234): mitogen-activated protein kinase 9 [K04440; EC 2.7.11.24]
  mapk8b (112154188): mitogen-activated protein kinase 8 isoform X1 [K04440; EC 2.7.11.24]
  mapk8a (112161471): mitogen-activated protein kinase 8 isoform X1 [K04440; EC 2.7.11.24]
  mapk10 (112163450): mitogen-activated protein kinase 10 isoform X2 [K04440; EC 2.7.11.24]
  mapk14b (112139315): mitogen-activated protein kinase 14B isoform X1 [K04441; EC 2.7.11.24]
  mapk12a (112152089): mitogen-activated protein kinase 12 isoform X1 [K04441; EC 2.7.11.24]
  zgc:171775 (112158679): STKc_p38 domain-containing protein [K04441; EC 2.7.11.24]
  mapk14a (112158855): mitogen-activated protein kinase 14A isoform X2 [K04441; EC 2.7.11.24]
  mapk13 (112159424): mitogen-activated protein kinase 13 [K04441; EC 2.7.11.24]
  mapk12b (112160268): mitogen-activated protein kinase 12b isoform X2 [K04441; EC 2.7.11.24]
  mapk11 (112160269): mitogen-activated protein kinase 11 isoform X1 [K04441; EC 2.7.11.24]
  112140005: RAC-beta serine/threonine-protein kinase [K04456; EC 2.7.11.1]
  akt2 (112149157): RAC-beta serine/threonine-protein kinase [K04456; EC 2.7.11.1]
  akt1 (112154973): RAC-alpha serine/threonine-protein kinase [K04456; EC 2.7.11.1]
  akt3b (112157322): RAC-gamma serine/threonine-protein kinase [K04456; EC 2.7.11.1]
  akt3a (112161991): RAC-gamma serine/threonine-protein kinase isoform X1 [K04456; EC 2.7.11.1]
  112140870: rho-related GTP-binding protein RhoA-C [K04513]
  112144861: transforming protein RhoA isoform X1 [K04513]
  112159206: transforming protein RhoA [K04513]
  112159207: transforming protein RhoA [K04513]
  rhoab (112159660): rho-related GTP-binding protein RhoA-B [K04513]
  112154862: amyloid-beta A4 protein isoform X1 [K04520]
  appa (112159995): amyloid beta (A4) precursor protein a isoform X1 [K04520]
  112149688: interleukin 1 receptor accessory protein [K04723]
  scn8ab (112144613): voltage-gated sodium channel type VIII alpha [K04840]
  scn8aa (112159074): voltage-gated sodium channel type VIII alpha [K04840]
  112152313: potassium voltage-gated channel subfamily A member 1 [K04874]
  112157265: potassium voltage-gated channel subfamily A member 1 [K04874]
  112145432: potassium voltage-gated channel Shaker-related subfamily A member 2 [K04875]
  kcna2b (112159189): potassium voltage-gated channel Shaker-related subfamily A member 2 [K04875]
  kcna4 (112160443): potassium voltage-gated channel Shaker-related subfamily A member 4 [K04877]
  112152679: shaker-related potassium channel tsha2 [K04879]
  112155920: shaker-related potassium channel tsha2 [K04879]
  kcnq2b (112144932): potassium voltage-gated channel subfamily KQT member 2 isoform X1 [K04927]
  kcnq3 (112144255): potassium voltage-gated channel KQT-like subfamily member 3 [K04928]
  trpc6a (112138659): transient receptor potential cation channel subfamily C member 6 [K04969]

The pathway described above: IgSF CAM signaling - Oryzias melastigma (Indian medaka)
KEGG pathway oml04517
